# SFRP2
Organism: Ovis aries

Receptors in cell-cell communication lists:
- FZD5: listed by ConnectomeDB2025; inferred from the human pair; PMID 28840375